Organism: Eutrema salsugineum
Source: PlantRegMap
Method: promoter scan with the factor's binding motif, no further support

Genes with the motif in their promoter (240):
Thhalv10000018m.g, Thhalv10000105m.g, Thhalv10000176m.g, Thhalv10000258m.g, Thhalv10000330m.g, Thhalv10000333m.g, Thhalv10000367m.g, Thhalv10000377m.g, Thhalv10000728m.g, Thhalv10001000m.g, Thhalv10001062m.g, Thhalv10001074m.g, Thhalv10001107m.g, Thhalv10001137m.g, Thhalv10001544m.g, Thhalv10001651m.g, Thhalv10001714m.g, Thhalv10001774m.g, Thhalv10001825m.g, Thhalv10001921m.g, Thhalv10001954m.g, Thhalv10001965m.g, Thhalv10001971m.g, Thhalv10002102m.g, Thhalv10002234m.g,
Thhalv10002275m.g, Thhalv10002323m.g, Thhalv10002510m.g, Thhalv10002559m.g, Thhalv10002589m.g, Thhalv10002722m.g, Thhalv10003142m.g, Thhalv10003173m.g, Thhalv10003316m.g, Thhalv10003348m.g, Thhalv10003608m.g, Thhalv10003742m.g, Thhalv10003883m.g, Thhalv10003967m.g, Thhalv10004055m.g, Thhalv10004150m.g, Thhalv10004296m.g, Thhalv10004310m.g, Thhalv10004640m.g, Thhalv10004714m.g, Thhalv10004726m.g, Thhalv10004733m.g, Thhalv10004825m.g, Thhalv10004828m.g, Thhalv10004899m.g,
Thhalv10005056m.g, Thhalv10005350m.g, Thhalv10005413m.g, Thhalv10005656m.g, Thhalv10005889m.g, Thhalv10005914m.g, Thhalv10005991m.g, Thhalv10006151m.g, Thhalv10006473m.g, Thhalv10006521m.g, Thhalv10006588m.g, Thhalv10006743m.g, Thhalv10006824m.g, Thhalv10006827m.g, Thhalv10006939m.g, Thhalv10007014m.g, Thhalv10007436m.g, Thhalv10008121m.g, Thhalv10008252m.g, Thhalv10008383m.g, Thhalv10008673m.g, Thhalv10008708m.g, Thhalv10009108m.g, Thhalv10009417m.g, Thhalv10009433m.g,
Thhalv10009475m.g, Thhalv10009536m.g, Thhalv10009694m.g, Thhalv10009923m.g, Thhalv10009929m.g, Thhalv10009979m.g, Thhalv10010073m.g, Thhalv10010385m.g, Thhalv10010490m.g, Thhalv10010596m.g, Thhalv10010693m.g, Thhalv10011017m.g, Thhalv10011063m.g, Thhalv10011070m.g, Thhalv10011358m.g, Thhalv10011381m.g, Thhalv10011433m.g, Thhalv10011512m.g, Thhalv10011695m.g, Thhalv10011756m.g, Thhalv10012150m.g, Thhalv10012270m.g, Thhalv10012285m.g, Thhalv10012347m.g, Thhalv10012394m.g,
Thhalv10012594m.g, Thhalv10012756m.g, Thhalv10012956m.g, Thhalv10013115m.g, Thhalv10013183m.g, Thhalv10013195m.g, Thhalv10013212m.g, Thhalv10013237m.g, Thhalv10013240m.g, Thhalv10013355m.g, Thhalv10013421m.g, Thhalv10013460m.g, Thhalv10013727m.g, Thhalv10013731m.g, Thhalv10013743m.g, Thhalv10013775m.g, Thhalv10014022m.g, Thhalv10014093m.g, Thhalv10014116m.g, Thhalv10014204m.g, Thhalv10014221m.g, Thhalv10014293m.g, Thhalv10014398m.g, Thhalv10014414m.g, Thhalv10014435m.g,
Thhalv10014557m.g, Thhalv10014588m.g, Thhalv10014692m.g, Thhalv10014929m.g, Thhalv10014941m.g, Thhalv10015090m.g, Thhalv10015120m.g, Thhalv10015213m.g, Thhalv10015240m.g, Thhalv10015543m.g, Thhalv10015591m.g, Thhalv10015749m.g, Thhalv10015765m.g, Thhalv10016081m.g, Thhalv10016123m.g, Thhalv10016459m.g, Thhalv10016662m.g, Thhalv10016962m.g, Thhalv10017025m.g, Thhalv10017150m.g, Thhalv10017360m.g, Thhalv10017692m.g, Thhalv10017779m.g, Thhalv10018151m.g, Thhalv10018166m.g,
Thhalv10018211m.g, Thhalv10018458m.g, Thhalv10018483m.g, Thhalv10018617m.g, Thhalv10018650m.g, Thhalv10019351m.g, Thhalv10019650m.g, Thhalv10019958m.g, Thhalv10020046m.g, Thhalv10020048m.g, Thhalv10020167m.g, Thhalv10020241m.g, Thhalv10020409m.g, Thhalv10020554m.g, Thhalv10020639m.g, Thhalv10020681m.g, Thhalv10021033m.g, Thhalv10021124m.g, Thhalv10021329m.g, Thhalv10021411m.g, Thhalv10021534m.g, Thhalv10021667m.g, Thhalv10021696m.g, Thhalv10021854m.g, Thhalv10021900m.g,
Thhalv10022109m.g, Thhalv10022127m.g, Thhalv10022141m.g, Thhalv10022168m.g, Thhalv10022207m.g, Thhalv10022283m.g, Thhalv10022361m.g, Thhalv10022362m.g, Thhalv10022408m.g, Thhalv10022469m.g, Thhalv10022614m.g, Thhalv10022772m.g, Thhalv10022882m.g, Thhalv10023081m.g, Thhalv10023262m.g, Thhalv10023299m.g, Thhalv10023755m.g, Thhalv10023855m.g, Thhalv10023949m.g, Thhalv10023958m.g, Thhalv10023973m.g, Thhalv10024144m.g, Thhalv10024163m.g, Thhalv10024171m.g, Thhalv10024193m.g,
Thhalv10024289m.g, Thhalv10024323m.g, Thhalv10024476m.g, Thhalv10024670m.g, Thhalv10024924m.g, Thhalv10024985m.g, Thhalv10025156m.g, Thhalv10025276m.g, Thhalv10025291m.g, Thhalv10025293m.g, Thhalv10025380m.g, Thhalv10025549m.g, Thhalv10025654m.g, Thhalv10025705m.g, Thhalv10026518m.g, Thhalv10026573m.g, Thhalv10026584m.g, Thhalv10026683m.g, Thhalv10026863m.g, Thhalv10027477m.g, Thhalv10027669m.g, Thhalv10027902m.g, Thhalv10027970m.g, Thhalv10028061m.g, Thhalv10028164m.g,
Thhalv10028168m.g, Thhalv10028196m.g, Thhalv10028205m.g, Thhalv10028206m.g, Thhalv10028373m.g, Thhalv10028426m.g, Thhalv10028546m.g, Thhalv10028620m.g, Thhalv10028627m.g, Thhalv10028658m.g, Thhalv10029059m.g, Thhalv10029225m.g, Thhalv10029313m.g, Thhalv10029318m.g, Thhalv10029433m.g

Regulon: Thhalv10027890m.g targets
